UTP and CTP dephosphorylation II

Organism: Kalanchoe fedtschenkoi
Source: KfedtschenkoiCyc enzyme list, placed on PMN pathways by enzyme name (computationally predicted pathway/genome database)

Identifier: PWY-7177
Synonyms: pyrimidine nucleotides dephosphorylation
Pathway class: UTP and CTP Dephosphorylation
Evidence in the reference record: computational

Summary (from the reference record of this pathway):
The key enzyme of this pathway is apyrase (EC 3.6.1.5, apyrase). Apyrases are active against both di- and triphosphate nucleotides (NDPs and NTPs) and hydrolyze NTPs to nucleotide monophosphates (NMPs) in two distinct successive phosphate-releasing steps, with NDPs as intermediates. They are widely distributed in eukaryotic cells from yeast [PMID 10409709] to mammals [PMID 9556635], but similar enzymes have also been reported in bacteria [PMID 15576788]. They differ from ATPases, which specifically hydrolyze ATP, by hydrolyzing both ATP and ADP (although the relative rates of ATP and ADP hydrolysis differ depending on the species) [PMID 8611638]. Apyrases can be divided into ecto-apyrases, in which the catalytic domain is outside the cell [PMID 7721538], and endo-apyrases, with the catalytic site inside the cell [PMID 8611638]. Ecto-apyrases participate in neurotransmission, blood platelet aggregation, and pressure regulation. Endo-apyrases are involved in protein glycosylation and sugar level control and in regulation of membrane integrity. Apyrases are well studied in lower [PMID 8703025, 10409709, 12686557] and higher eukaryotes [PMID 9364474, 11985621, 15122917, 16752921], and less so in plants [PMID 8579614, 17434987]. They appear to be absent from bacteria and archaea. Apyrases are involved in many functions, and the pathway may be utilized in different capacities depending on specific cases. One case that has been studied involves protein and lipid glycosylation within the Golgi apparatus. NDP-sugars are synthesized in the cytosol and translocated into the Golgi lumen via specific membrane carriers. After transfer of sugar residues to proteins and lipids by galactosyltransferases, the resulting NDPs is likely hydrolyzed by the apyrases to NMPs. In this way, the NDPs, which are highly inhibitory to galactosyltransferases, do not accumulate in the lumen of the Golgi apparatus. The NMPs then exit the Golgi lumen by exchange with new cytosolic NDP-sugars via an anti-porter [PMID 9204706, 10409709].

Reactions in order:
1. ATP + UTP + L-glutamine + H2O => 2 H+ + ADP + phosphate + CTP + L-glutamate (EC 6.3.4.2; CTPSYN-RXN)
   enzyme: CTP synthetase, encoded by Kaladp0085s0010, Kaladp0040s0020, Kaladp0085s0081
2. 2 H2O + CTP => 2 H+ + 2 phosphate + CMP (EC 3.6.1.5; RXN-12200)
   no enzyme is linked to this step in the database
3. 2 H2O + UTP => 2 H+ + 2 phosphate + UMP (EC 3.6.1.5; RXN-12199)
   no enzyme is linked to this step in the database

Genes (3): Kaladp0085s0010, Kaladp0040s0020, Kaladp0085s0081
